# ABC transporters - Neisseria weaveri
KEGG pathway nwe02010
Organism: Neisseria weaveri (Prokaryotes > Bacteria > Betaproteobacteria > Neisseria)
Genes are placed on KEGG's reference pathway by orthology. The organism may not use every step.
Class: Environmental Information Processing > Membrane transport

Interactions and regulation (reference wiring, genes placed by orthology)
Key: -> activation, -| inhibition, => induced expression, =| repressed expression, --- binding, -+- dissociation, ..> indirect effect, -/- lost interaction, ... state change.
Sulfate/Thiosulfate is linked to the complex of cysA + cysW + cysU + sbp (relation type not given)
Capsular polysaccharide is linked to the complex of ctrC + ctrD + ctrB (relation type not given)
Thiamine is linked to the complex of potA_2 + potB + thiB (relation type not given)
Fe3+ is linked to the complex of fbpC2 + fbpB + SAMEA3174300_1048 [afuA] (relation type not given)
L-Cystine is linked to the complex of tcyC + tcyB + SAMEA3174300_0431 [tcyA] (relation type not given)
Lipoprotein is linked to the complex of lolD + lolE (relation type not given)
Putrescine is linked to the complex of ydcV + potA_1 + potF_1/potF_2/potD-1 + potH (relation type not given)
Lipopolysaccharide is linked to the complex of lptB + lptG + lptF (relation type not given)
Betaine/Choline/L-Proline is linked to proW (relation type not given)
D-Methionine is linked to the complex of metN + metI + gna1946 (relation type not given)
Oligopeptide is linked to the complex of gsiA_4 + gsiA_5 + oppC + oppB + oppA (relation type not given)
Dipeptide/Heme/5-Aminolevulinate is linked to the complex of gsiA_3 + gsiA_2 + dppC + dppB + dppA (relation type not given)
Phospholipid is linked to the complex of SAMEA3174300_1705 [mlaF] + mlaE + mlaC + mlaD + SAMEA3174300_1709 [mlaB] (relation type not given)
Fe2+/Manganese is linked to the complex of yusV + mntB_2 + mntB_3 + SAMEA3174300_1477 [sitA] (relation type not given)

Genes
sbp (SAMEA3174300_0534): sulfate-binding protein [K02048]
cysU (SAMEA3174300_0981): Sulfate transport system permease protein CysW [K02046]
cysW (SAMEA3174300_0982): putative ABC transporter [K02047]
cysA (SAMEA3174300_0983): ABC transporter ATP-binding protein [K02045; EC 7.3.2.3]
SAMEA3174300_1048: ABC transporter periplasmic binding protein, iron related [K02012]
fbpB (SAMEA3174300_1049): iron(III) ABC transporter permease [K02011]
fbpC2 (SAMEA3174300_1050): ABC transporter ATP-binding protein, iron related [K02010; EC 7.2.2.7]
thiB (SAMEA3174300_1770): putative solute-binding periplasmic protein [K02064]
potB (SAMEA3174300_1825): putative transporter [K02063]
potA_2 (SAMEA3174300_1824): ABC transporter ATP-binding protein, amino acid [K02062; EC 7.6.2.15]
potF_1 (SAMEA3174300_0327): Spermidine/putrescine ABC transporter, periplasmic spermidine/putrescine-binding protein [K11073]
potF_2 (SAMEA3174300_0439): ABC transporter periplasmic binding protein, polyamine [K11073]
potD-1 (SAMEA3174300_0455): spermidine/putrescine ABC transporter substrate-binding protein [K11073]
ydcV (SAMEA3174300_0257): putative spermidine/putrescine transport system permease [K11074]
potH (SAMEA3174300_0258): ABC transporter permease, polyamine [K11075]
potA_1 (SAMEA3174300_0259): ABC transporter ATP-binding protein, polyamine [K11076; EC 7.6.2.16]
proW (SAMEA3174300_1882): ABC transporter permease [K02001, K02002]
mlaC (SAMEA3174300_1708): Periplasmic transport protein [K07323]
mlaD (SAMEA3174300_1707): outer membrane transport protein [K02067]
mlaE (SAMEA3174300_1706): ABC transporter inner membrane protein [K02066]
SAMEA3174300_1709: NTP binding protein [K07122]
SAMEA3174300_1705: ABC transporter ATP-binding protein [K02065]
SAMEA3174300_0431: ABC transporter periplasmic binding protein, amino acid [K02424]
tcyB (SAMEA3174300_0432): ABC transporter permease, amino acid [K10009]
tcyC (SAMEA3174300_0433): ABC transporter ATP-binding protein, amino acid [K10010; EC 7.4.2.1]
gna1946 (SAMEA3174300_1265): outer membrane lipoprotein GNA1946 [K02073]
metI (SAMEA3174300_1266): ABC transporter permease [K02072]
metN (SAMEA3174300_1267): ABC transporter ATP-binding protein [K02071]
oppA (SAMEA3174300_2044): Periplasmic oligopeptide-binding protein precursor [K15580]
oppB (SAMEA3174300_2043): Oligopeptide transport system permease protein oppB [K15581]
oppC (SAMEA3174300_2042): Oligopeptide transport system permease protein oppC [K15582]
gsiA_5 (SAMEA3174300_2041): ABC transporter ATP-binding protein [K15583]
gsiA_4 (SAMEA3174300_2040): ABC transporter ATP-binding protein [K10823]
dppA (SAMEA3174300_0984): Dipeptide-binding protein [K12368]
dppB (SAMEA3174300_0985): Dipeptide transport system permease protein dppB [K12369]
dppC (SAMEA3174300_0986): Dipeptide transport system permease protein dppC [K12370]
gsiA_2 (SAMEA3174300_0987): ABC transporter ATP-binding protein, amino acid [K12371]
gsiA_3 (SAMEA3174300_0988): ABC transporter ATP-binding protein [K12372]
nikA (SAMEA3174300_1256): Nickel-binding periplasmic protein precursor [K13893]
yejB (SAMEA3174300_0743): Inner membrane ABC transporter permease protein yejB [K13894]
yejE (SAMEA3174300_0750): Inner membrane ABC transporter permease protein yejE [K13895]
gsiA_1 (SAMEA3174300_0737): amino acid permease ATP-binding protein [K13896]
SAMEA3174300_1477: ABC transporter substrate-binding protein [K11604]
mntB_3 (SAMEA3174300_1475): membrane protein [K11605]
mntB_2 (SAMEA3174300_1474): membrane protein [K11606]
yusV (SAMEA3174300_1476): ABC transporter ATP-binding protein [K11607]
ctrB (SAMEA3174300_0024): capsule polysaccharide export inner-membrane protein [K10107]
ctrC (SAMEA3174300_0025): polysialic acid capsule export inner-membrane protein CtrC [K09688]
ctrD (SAMEA3174300_0026): capsule polysaccharide export ATP-binding protein [K09689; EC 7.6.2.12]
lolE (SAMEA3174300_0728): lipoprotein releasing system transmembrane protein [K09808]
lolD (SAMEA3174300_0727): putative lipoprotein releasing factor ATP-binding protein [K09810; EC 7.6.2.-]
lptF (SAMEA3174300_0133): putative permease, YjgP/YjgQ family [K07091]
lptG (SAMEA3174300_0134): putative permease [K11720]
lptB (SAMEA3174300_0071): putative ABC transporter ATP-binding protein [K06861; EC 7.5.2.5]
ftsX (SAMEA3174300_1839): Cell division protein ftsX-like protein [K09811]
ftsE (SAMEA3174300_1840): ABC transporter ATP-binding protein [K09812]
msbA (SAMEA3174300_0478): putative ABC transporter ATP-binding protein [K11085; EC 7.5.2.6]
SAMEA3174300_1821: ABC transporter ATP-binding protein [K18893]
apxIB (SAMEA3174300_0296): ABC transporter family protein [K12541]
macB (SAMEA3174300_0161): ABC transporter ATP-binding protein [K05685; EC 7.6.2.-]
